A KEGG organism pathway
Organism: Paramuribaculum intestinale (Prokaryotes > Bacteria > Bacteroidota > Paramuribaculum)
Genes are placed on KEGG's reference pathway by orthology. The organism may not use every step.
Only part of this genome's gene assignments is listed here.

[Reactions]
- Phenylpyruvate <=> L-Phenylalanine. L-Phenylalanine + 2-Oxoglutarate <=> Phenylpyruvate + L-Glutamate (R00694, EC 2.6.1.1). Catalysed by aspartate aminotransferase: NF347_04680, NF347_09300.

This pathway is Phenylalanine metabolism - Paramuribaculum intestinale.
KEGG pathway pii00360
Class: Metabolism > Amino acid metabolism
